Pathway: Arabinogalactan biosynthesis - Mycobacterium - Nonomuraea coxensis
KEGG pathway ncx00572
Organism: Nonomuraea coxensis (Prokaryotes > Bacteria > Actinomycetota > Nonomuraea)
The steps and any description are KEGG's general ones. This genome's genes are matched to them by orthology.
Class: Metabolism > Glycan biosynthesis and metabolism

Reactions
  Decaprenol phosphate + UDP-N-acetyl-D-glucosamine => GlcNAc-pyrophosphoryldecaprenol. UDP-N-acetyl-D-glucosamine + Decaprenol phosphate <=> UMP + GlcNAc-pyrophosphoryldecaprenol (R12075, EC 2.7.8.35). Catalysed by UDP-GlcNAc:undecaprenyl-phosphate/decaprenyl-phosphate GlcNAc-1-phosphate transferase: wecA (Nocox_07980).

Other genes on the map
  aftD (Nocox_06530): Alpha-(1->3)-arabinofuranosyltransferase [K16648; EC 2.4.2.-]
